One subsystem of Hypericibacter-adhaerens (paromita98/RECONSTRUCTION-OF-GENOME-SCALE-METABOLIC-MODEL), a genome-scale metabolic model of Hypericibacter adhaerens: 32 reactions and 1 gene.

1. CDP-diacylglycerol:L-serine 3-phosphatidyltransferase, EC 2.7.8.8
   L-Serine + CDP-diacylglycerol -> 2 H+ + CMP + ps_BS  (cytosol)

2. Phsophatidyl-L-serine carboxy-lyase, EC 4.1.1.65
   H+ + ps_BS -> CO2 + Phosphatidylethanolamine  (cytosol)
   Genes: NZ_CP042582_1_3836563_3835916

3. Phosphatidylserine syntase (n-C12:0), EC 2.7.8.8
   L-Serine + CDP-1,2-didodecanoylglycerol -> 2 H+ + CMP + phosphatidylserine didodecanoyl  (cytosol)

4. Phosphatidylserine decarboxylase (n-C12:0), EC 4.1.1.65
   2 H+ + phosphatidylserine didodecanoyl -> CO2 + phosphatidylethanolamine didodecanoyl  (cytosol)
   Genes: NZ_CP042582_1_3836563_3835916

5. Phosphatidylserine syntase (n-C14:0), EC 2.7.8.8
   L-Serine + CDP-1,2-ditetradecanoylglycerol -> 2 H+ + CMP + phosphatidylserine ditetradecanoyl  (cytosol)

6. Phosphatidylserine decarboxylase (n-C14:0), EC 4.1.1.65
   2 H+ + phosphatidylserine ditetradecanoyl -> CO2 + phosphatidylethanolamine ditetradecanoyl  (cytosol)
   Genes: NZ_CP042582_1_3836563_3835916

7. Phosphatidylserine syntase (n-C14:1), EC 2.7.8.8
   L-Serine + CDP-1,2-ditetradec-7-enoylglycerol -> 2 H+ + CMP + phosphatidylserine ditetradec-7-enoyl  (cytosol)

8. Phosphatidylserine decarboxylase (n-C14:1), EC 4.1.1.65
   2 H+ + phosphatidylserine ditetradec-7-enoyl -> CO2 + phosphatidylethanolamine ditetradec-7-enoyl  (cytosol)
   Genes: NZ_CP042582_1_3836563_3835916

9. Phosphatidylserine syntase (n-C16:0), EC 2.7.8.8
   L-Serine + CDP-1,2-dihexadecanoylglycerol -> 2 H+ + CMP + phosphatidylserine dihexadecanoyl  (cytosol)

10. Phosphatidylserine decarboxylase (n-C16:0), EC 4.1.1.65
   2 H+ + phosphatidylserine dihexadecanoyl -> CO2 + phosphatidylethanolamine dihexadecanoyl  (cytosol)
   Genes: NZ_CP042582_1_3836563_3835916

11. Phosphatidylserine syntase (n-C16:1), EC 2.7.8.8
   L-Serine + CDP-1,2-dihexadec-9-enoylglycerol -> 2 H+ + CMP + phosphatidylserine dihexadec-9-enoyl  (cytosol)

12. Phosphatidylserine decarboxylase (n-C16:1), EC 4.1.1.65
   2 H+ + phosphatidylserine dihexadec-9-enoyl -> CO2 + phosphatidylethanolamine dihexadec-9enoyl  (cytosol)
   Genes: NZ_CP042582_1_3836563_3835916

13. Phosphatidylserine syntase (n-C18:0), EC 2.7.8.8
   L-Serine + CDP-1,2-dioctadecanoylglycerol -> 2 H+ + CMP + phosphatidylserine dioctadecanoyl  (cytosol)

14. Phosphatidylserine decarboxylase (n-C18:0), EC 4.1.1.65
   2 H+ + phosphatidylserine dioctadecanoyl -> CO2 + phosphatidylethanolamine dioctadecanoyl  (cytosol)
   Genes: NZ_CP042582_1_3836563_3835916

15. Phosphatidylserine syntase (n-C18:1), EC 2.7.8.8
   L-Serine + CDP-1,2-dioctadec-11-enoylglycerol -> 2 H+ + CMP + phosphatidylserine dioctadec-11-enoyl  (cytosol)

16. Phosphatidylserine decarboxylase (n-C18:1), EC 4.1.1.65
   2 H+ + phosphatidylserine dioctadec-11-enoyl -> CO2 + phosphatidylethanolamine dioctadec-11-enoyl  (cytosol)
   Genes: NZ_CP042582_1_3836563_3835916

17. Phosphatidylserine syntase (Ecoli), EC 2.7.8.8
   L-Serine + CDP-diacylglycerol <-> H+ + CMP + phosphatidylserine (Ecoli)  (cytosol)

18. Phosphatidylserine decarboxylase (Ecoli), EC 4.1.1.65
   H+ + phosphatidylserine (Ecoli) -> CO2 + Phosphatidylethanolamine (Ecoli)  (cytosol)
   Genes: NZ_CP042582_1_3836563_3835916

19. isoheptadecanoyl-CDPdiacylglycerol-serine O-phosphatidyltransferase, EC 2.7.8.8
   L-Serine + CDP-1,2-diisoheptadecanoylglycerol -> 2 H+ + CMP + Diisoheptadecanoylphosphatidylserine  (cytosol)

20. isoheptadecanoyl-phosphatidylserine decarboxylase, EC 4.1.1.65
   2 H+ + Diisoheptadecanoylphosphatidylserine <-> CO2 + Diisoheptadecanoylphosphatidylethanolamine  (cytosol)
   Genes: NZ_CP042582_1_3836563_3835916

21. anteisoheptadecanoyl-CDPdiacylglycerol-serine O-phosphatidyltransferase, EC 2.7.8.8
   L-Serine + CDP-1,2-dianteisoheptadecanoylglycerol -> 2 H+ + CMP + Dianteisoheptadecanoylphosphatidylserine  (cytosol)

22. anteisoheptadecanoyl-phosphatidylserine decarboxylase, EC 4.1.1.65
   2 H+ + Dianteisoheptadecanoylphosphatidylserine <-> CO2 + Dianteisoheptadecanoylphosphatidylethanolamine  (cytosol)
   Genes: NZ_CP042582_1_3836563_3835916

23. isotetradecanoyl-CDPdiacylglycerol-serine O-phosphatidyltransferase, EC 2.7.8.8
   L-Serine + CDP-1,2-diisotetradecanoylglycerol -> 2 H+ + CMP + Diisotetradecanoylphosphatidylserine  (cytosol)

24. isotetradecanoyl-phosphatidylserine decarboxylase, EC 4.1.1.65
   2 H+ + Diisotetradecanoylphosphatidylserine <-> CO2 + Diisotetradecanoylphosphatidylethanolamine  (cytosol)
   Genes: NZ_CP042582_1_3836563_3835916

25. isopentadecanoyl-CDPdiacylglycerol-serine O-phosphatidyltransferase, EC 2.7.8.8
   L-Serine + CDP-1,2-diisopentadecanoylglycerol -> 2 H+ + CMP + Diisopentadecanoylphosphatidylserine  (cytosol)

26. isopentadecanoyl-phosphatidylserine decarboxylase, EC 4.1.1.65
   2 H+ + Diisopentadecanoylphosphatidylserine <-> CO2 + Diisopentadecanoylphosphatidylethanolamine  (cytosol)
   Genes: NZ_CP042582_1_3836563_3835916

27. anteisopentadecanoyl-CDPdiacylglycerol-serine O-phosphatidyltransferase, EC 2.7.8.8
   L-Serine + CDP-1,2-dianteisopentadecanoylglycerol -> 2 H+ + CMP + Dianteisopentadecanoylphosphatidylserine  (cytosol)

28. anteisopentadecanoyl-phosphatidylserine decarboxylase, EC 4.1.1.65
   2 H+ + Dianteisopentadecanoylphosphatidylserine <-> CO2 + Dianteisopentadecanoylphosphatidylethanolamine  (cytosol)
   Genes: NZ_CP042582_1_3836563_3835916

29. isohexadecanoyl-CDPdiacylglycerol-serine O-phosphatidyltransferase, EC 2.7.8.8
   L-Serine + CDP-1,2-diisohexadecanoylglycerol -> 2 H+ + CMP + Diisohexadecanoylphosphatidylserine  (cytosol)

30. isohexadecanoyl-phosphatidylserine decarboxylase, EC 4.1.1.65
   2 H+ + Diisohexadecanoylphosphatidylserine <-> CO2 + Diisohexadecanoylphosphatidylethanolamine  (cytosol)
   Genes: NZ_CP042582_1_3836563_3835916

31. archaetidylserine decarboxylase, EC 4.1.1.65
   H+ + 2,3-O-phytanyl-sn-glycero-1-phosphoserine -> CO2 + 2,3-O-phytanyl-sn-glycero-1-phosphoethanolamine  (cytosol)
   Genes: NZ_CP042582_1_3836563_3835916

32. hydroxyarchaetidylserine decarboxylase, EC 4.1.1.65
   H+ + 2-O-(3’-hydroxy)phytanyl-3-O-phytanyl-sn-glycero-l-phosphoserine -> CO2 + 2-O-(3’-hydroxy)phytanyl-3-O-phytanyl-sn-glycero-l-phosphoethanolamine  (cytosol)
   Genes: NZ_CP042582_1_3836563_3835916

Subsystem: phosphatidylethanolamine biosynthesis I